# Glycosylphosphatidylinositol (GPI)-anchor biosynthesis - Semicossyphus pulcher (California sheephead)
KEGG pathway spul00563
Organism: Semicossyphus pulcher (California sheephead) (Eukaryotes > Animals > Fishes > other Teleostei)
Projected from a reference pathway through KEGG orthologs, so not all of it need apply to this organism.
Class: Metabolism > Glycan biosynthesis and metabolism

[GPI-anchor remodeling (module M00983, complete in this genome)]
1. C22970 => C22971. C22970 + H2O <=> C22971 + Hexadecanoic acid (R13398, EC 3.-.-.-). Catalysed by GPI inositol-deacylase: pgap1 (138592550).
2. C22971 => C22963. C22971 + H2O <=> C22963 + Ethanolamine phosphate (R13399, EC 3.1.-.-). Catalysed by ethanolamine phosphate phosphodiesterase: mppe1 (138611343).
3. C22963 => C22964. C22963 + H2O <=> C22964 + Unsaturated fatty acid (R13394, EC 3.1.1.-). Catalysed by post-GPI attachment to proteins factor 3: pgap3 (138593445).
4. C22964 => C22965. Reaction R13396. No gene is listed for this step.

[GPI-anchor biosynthesis, core oligosaccharide (module M00065, partly present)]
1. 1-Phosphatidyl-D-myo-inositol => (GlcNAc)1 (Ino-P)1. UDP-N-acetyl-D-glucosamine + 1-Phosphatidyl-D-myo-inositol <=> UDP + G00143 (R05916, EC 2.4.1.198). Catalysed by phosphatidylinositol N-acetylglucosaminyltransferase subunit A: piga (138592400); phosphatidylinositol N-acetylglucosaminyltransferase subunit H: pigh (138585237); phosphatidylinositol N-acetylglucosaminyltransferase subunit C: pigc (138607748); phosphatidylinositol N-acetylglucosaminyltransferase subunit Q: pigq (138604192); phosphatidylinositol N-acetylglucosaminyltransferase subunit P: pigp (138593833); dolichol phosphate-mannose biosynthesis regulatory protein: dpm2 (138605201); phosphatidylinositol N-acetylglucosaminyltransferase subunit Y: 138613160.
2. (GlcNAc)1 (Ino-P)1 => (GlcN)1 (Ino-P)1. Reaction R05917. No gene is listed for this step.
3. (GlcN)1 (Ino-P)1 => (GlcN)1 (Ino(acyl)-P)1. Reaction R05918. No gene is listed for this step.
4. (GlcN)1 (Ino(acyl)-P)1 => (GlcN)1 (Ino(acyl)-P)1 (Man)1. Dolichyl phosphate D-mannose + G00145 <=> Dolichyl phosphate + G00146 (R05919, EC 2.4.1.-). Catalysed by GPI mannosyltransferase 1 subunit M: pigm (138595967); GPI mannosyltransferase 1 subunit X: pigx (138607759).
5. (GlcN)1 (Ino(acyl)-P)1 (Man)1 <=> (GlcN)1 (Ino(acyl)-P)1 (Man)2. G00146 + Dolichyl phosphate D-mannose <=> G13128 + Dolichyl phosphate (R12350, EC 2.4.1.-). Catalysed by GPI mannosyltransferase 2: pigv (138584470).
6. (GlcN)1 (Ino(acyl)-P)1 (Man)2 <=> (GlcN)1 (Ino(acyl)-P)1 (Man)2 (EtN)1 (P)1. G13128 + Phosphatidylethanolamine <=> G00148 + 1,2-Diacyl-sn-glycerol (R12351, EC 2.7.-.-). Catalysed by GPI ethanolamine phosphate transferase 1: pign (138595896).
7. (GlcN)1 (Ino(acyl)-P)1 (Man)2 (EtN)1 (P)1 => (GlcN)1 (Ino(acyl)-P)1 (Man)3 (EtN)1 (P)1. Dolichyl phosphate D-mannose + G00148 <=> Dolichyl phosphate + G00149 (R05922, EC 2.4.1.-). Catalysed by GPI mannosyltransferase 3: pigb (138590943).
8. (GlcN)1 (Ino(acyl)-P)1 (Man)3 (EtN)1 (P)1 => (GlcN)1 (Ino(acyl)-P)1 (Man)3 (EtN)2 (P)2. Phosphatidylethanolamine + G00149 <=> 1,2-Diacyl-sn-glycerol + G13044 (R08107, EC 2.7.-.-). Catalysed by GPI ethanolamine phosphate transferase 2/3 subunit F: pigf (138593873); GPI ethanolamine phosphate transferase 3 subunit O: pigo (138605129).
9. (GlcN)1 (Ino(acyl)-P)1 (Man)3 (EtN)2 (P)2 => (GlcN)1 (Ino(acyl)-P)1 (Man)3 (EtN)3 (P)3. Phosphatidylethanolamine + G13044 <=> 1,2-Diacyl-sn-glycerol + G13152 (R12702, EC 2.7.-.-). Catalysed by GPI ethanolamine phosphate transferase 2/3 subunit F: pigf; ethanolamine phosphate transferase 2 subunit G: pigg (138598195).

[Further reactions]
- (GlcN)1 (Ino(acyl)-P)1 (Man)4 (EtN)1 (P)1 + Phosphatidylethanolamine => (GlcN)1 (Ino(acyl)-P)1 (Man)4 (EtN)2 (P)2. Phosphatidylethanolamine + G00140 <=> 1,2-Diacyl-sn-glycerol + G00141 (R05923, EC 2.7.-.-). Catalysed by GPI ethanolamine phosphate transferase 2/3 subunit F: pigf; GPI ethanolamine phosphate transferase 3 subunit O: pigo.
- (GlcN)1 (Ino(acyl)-P)1 (Man)4 (EtN)2 (P)2 + Phosphatidylethanolamine => (GlcN)1 (Ino(acyl)-P)1 (Man)4 (EtN)3 (P)3. Phosphatidylethanolamine + G00141 <=> 1,2-Diacyl-sn-glycerol + G00151 (R05924, EC 2.7.-.-). Catalysed by GPI ethanolamine phosphate transferase 2/3 subunit F: pigf; ethanolamine phosphate transferase 2 subunit G: pigg.
- C22972 => Hexadecanoic acid + C22966. C22972 + H2O <=> C22966 + Hexadecanoic acid (R12687, EC 3.-.-.-). Catalysed by GPI inositol-deacylase: pgap1.
- C22966 => C22967. C22966 + H2O <=> C22967 + Unsaturated fatty acid (R13395, EC 3.1.1.-). Catalysed by post-GPI attachment to proteins factor 3: pgap3.
- (GlcN)1 (Man)3 (EtN)2 (P)2 (protein)1 (Ino-P)1 => (GalNAc)1 (GlcN)1 (Man)3 (EtN)2 (P)2 (protein)1 (Ino-P)1. UDP-N-acetyl-D-galactosamine + G13046 <=> UDP + G13350 (R13390). Catalysed by post-GPI attachment to proteins factor 4: pgap4 (138595210).
- (GalNAc)1 (GlcN)1 (Man)3 (EtN)2 (P)2 (protein)1 (Ino-P)1 => (Gal)1 (GalNAc)1 (GlcN)1 (Man)3 (EtN)2 (P)2 (protein)1 (Ino-P)1. UDP-D-galactose + G13350 <=> UDP + G13351 (R13391, EC 2.4.1.62). Catalysed by ganglioside galactosyltransferase: b3galt4 (138590076).

[Other genes on the map]
- gpaa1 (138611783): GPI-anchor transamidase subunit GAA1 [K05289]
- pigk (138612105): GPI-anchor transamidase subunit K [K05290]
- pigs (138601984): GPI-anchor transamidase subunit S [K05291]
- pigt (138589674): GPI-anchor transamidase subunit T [K05292]
- pigu (138606041): GPI-anchor transamidase subunit U [K05293]

[Modules complete in this genome]
- GPI-anchor remodeling (M00983)
